Tyrosine metabolism in Sphingomonas hankookensis CN3
Subsystem of EMBL GEMs Sphingomonas hankookensis CN3, a genome-scale metabolic model of Sphingomonas hankookensis CN3. It holds 5 reactions and 4 genes.
The model file names no subsystems; reactions are grouped by the subsystem or pathway that their identifiers have in BiGG, VMH, KEGG or MetaCyc, so a group may be only a fragment of its pathway.

- 3-(4-Hydroxyphenyl)pyruvate + O2 => CO2 + Homogentisate in the cytosol. 4 Hydroxyphenylpyruvateoxygen oxidoreductase (EC 1.13.11.27), encoded by WP_066692172.1.
- O2 + Homogentisate => H+ + 4 Maleylacetoacetate in the cytosol. Homogentisateoxygen 1 2 oxidoreductase  decyclizing (EC 1.13.11.5), encoded by WP_066692175.1.
- 4 Maleylacetoacetate => 4 Fumarylacetoacetate in the cytosol. Maleylacetoacetate isomerase (EC 5.2.1.2), encoded by WP_066688915.1.
- H2O + 4 Fumarylacetoacetate => Acetoacetate + Fumarate + H+ in the cytosol. Fumarylacetoacetase (EC 3.7.1.2), no gene assigned.
- 2-Hydroxyhepta-2-4-dienedioate <=> 2-Oxohept-3-ene-1,7-dioate in the cytosol. 2-hydroxyhepta-2,4-diene-1,7-dioate isomerase, encoded by WP_066687519.1.

Genes: WP_066692172.1, WP_066692175.1, WP_066687519.1, WP_066688915.1